Clusters of the STRING functional association network
Organism: Brevibacillus laterosporus DSM 25

SpoVA, and Stage V sporulation AD: spoVAC-2, spoVAD-2, spoVAE-2, C4A76_18990, C4A76_18995
Citrate cycle (TCA cycle), and Cobalamin binding: C4A76_02335, icmF, C4A76_11455, pckA, odhA, C4A76_12300, sucC, sucD, sucC-2, sucD-2, C4A76_17195, C4A76_17190, aspA, mqo, ldh, C4A76_05430, C4A76_05490, C4A76_05495, mdh, C4A76_13925, C4A76_13930, C4A76_13980, C4A76_14220, pyc, C4A76_13185, C4A76_13180, C4A76_18815, mce, C4A76_18825, acnA, C4A76_14565, C4A76_14570, C4A76_14575, C4A76_06820, C4A76_23170
Citrate cycle (TCA cycle), and L-lactate/malate dehydrogenase: C4A76_11455, pckA, odhA, C4A76_12300, sucC, sucD, sucC-2, sucD-2, C4A76_17195, C4A76_17190, aspA, mqo, ldh, C4A76_05430, C4A76_05490, C4A76_05495, mdh, C4A76_13925, C4A76_13930, C4A76_13980, C4A76_14220, pyc, C4A76_13185, C4A76_13180, acnA, C4A76_14565, C4A76_14570, C4A76_14575, C4A76_06820, C4A76_23170
Protein of unknown function DUF1657, and SpoVA: C4A76_11975, spoVAE, spoVAD, spoVAC, C4A76_23460
Citrate cycle (TCA cycle): odhA, C4A76_12300, sucC, sucD, sucC-2, sucD-2, C4A76_17195, C4A76_17190, aspA, ldh, C4A76_05430, C4A76_05490, C4A76_05495, C4A76_13925, C4A76_13930, acnA, C4A76_14565, C4A76_14570, C4A76_14575, C4A76_06820
Mixed, incl. Protein of unknown function (DUF421), and Spore germination GerAC-like: yunB, C4A76_05455, C4A76_05460, C4A76_05465, GCA_000374385_02548, C4A76_01785
Tricarboxylic acid cycle, and FAD-dependent oxidoreductase 2, FAD binding domain: odhA, C4A76_12300, sucC, sucD, sucC-2, sucD-2, aspA, C4A76_05430, C4A76_14565, C4A76_14570, C4A76_14575, C4A76_06820
Spore germination: C4A76_12090, C4A76_12085, C4A76_12080, C4A76_12075, C4A76_15470, C4A76_24515, C4A76_24510, C4A76_24505, C4A76_16305, C4A76_16310, C4A76_16315, C4A76_03350
Spore germination GerAC-like, and Spore germination GerAB: C4A76_15470, C4A76_16305, C4A76_16310, C4A76_16315, C4A76_03350
CoA-ligase, and 4Fe-4S dicluster domain: sucD, sucC-2, C4A76_14565, C4A76_14570, C4A76_14575
Mixed, incl. Response to host, and Cation efflux family: C4A76_05530, C4A76_11085, C4A76_11080, C4A76_11075, C4A76_11070
Mixed, incl. LSM domain superfamily, and Peptidase HybD-like domain superfamily: C4A76_22285, C4A76_22290, C4A76_22295, yyaC, C4A76_05170
Mixed, incl. Protein of unknown function (DUF444), and PIN domain: C4A76_22770, C4A76_16355, C4A76_16360, C4A76_16365, GCA_000374385_03693, GCA_000374385_03709, GCA_000374385_03710, GCA_000374385_03711, GCA_000374385_03712, C4A76_06295
Protein of unknown function (DUF444), and PIN domain: C4A76_22770, GCA_000374385_03693, GCA_000374385_03709, GCA_000374385_03710, C4A76_06295
Mixed, incl. MFS/sugar transport protein, and Carbon-sulfur lyase activity: C4A76_21465, C4A76_10960, C4A76_10955, C4A76_10950, C4A76_10945
Mixed, incl. Uncharacterized membrane protein YkvI, and 3-tRNA processing endoribonuclease activity: C4A76_03685, GCA_000374385_01311, C4A76_17185, C4A76_17180, C4A76_17175, C4A76_17170
Mostly uncharacterized, incl. Cytochrome complex assembly, and Cellular ketone metabolic process: C4A76_02265, C4A76_23095, C4A76_21640, C4A76_21635, C4A76_21625, C4A76_21620, C4A76_21515, C4A76_21510, C4A76_21500, C4A76_21495, C4A76_21490, ccsB, C4A76_21440, C4A76_21435, C4A76_04265, C4A76_05285, C4A76_05290, C4A76_14020, C4A76_05820, C4A76_05830, C4A76_05955, C4A76_08420, C4A76_07040, C4A76_07145, C4A76_07255, C4A76_07260, C4A76_07290, C4A76_07310, C4A76_07325, C4A76_15815, C4A76_16055, C4A76_16140, C4A76_24660, C4A76_21390, C4A76_21385, C4A76_21380, C4A76_21230, C4A76_01445, C4A76_01450, C4A76_01455, yfkAB, GCA_000374385_03750, C4A76_06250, C4A76_06255, C4A76_06320, C4A76_23195, C4A76_23220, C4A76_23290, C4A76_19985, C4A76_15295, C4A76_15325, C4A76_17030, C4A76_25095, C4A76_19905, C4A76_19900, C4A76_25705, C4A76_25710
Mostly uncharacterized, incl. Cytochrome complex assembly, and YugN-like family: C4A76_02265, C4A76_21640, C4A76_21635, C4A76_21625, C4A76_21620, C4A76_21515, C4A76_21510, C4A76_21500, C4A76_21495, C4A76_21490, ccsB, C4A76_21440, C4A76_21435, C4A76_04265, C4A76_05285, C4A76_05290, C4A76_14020, C4A76_05955, C4A76_07040, C4A76_07255, C4A76_07260, C4A76_07290, C4A76_07325, C4A76_15815, C4A76_16140, C4A76_24660, C4A76_21390, C4A76_21385, C4A76_21380, C4A76_21230, C4A76_01445, C4A76_01450, C4A76_01455, C4A76_06255, C4A76_23195, C4A76_23220, C4A76_23290, C4A76_19985, C4A76_17030, C4A76_19905, C4A76_19900, C4A76_25705, C4A76_25710
Mostly uncharacterized, incl. Cytochrome complex assembly, and YugN-like family: C4A76_02265, ccsB, C4A76_21440, C4A76_21435, C4A76_04265, C4A76_05285, C4A76_05290, C4A76_14020, C4A76_05955, C4A76_07040, C4A76_07255, C4A76_07260, C4A76_07290, C4A76_07325, C4A76_15815, C4A76_16140, C4A76_24660, C4A76_21390, C4A76_21385, C4A76_21380, C4A76_21230, C4A76_01445, C4A76_01450, C4A76_01455, C4A76_06255, C4A76_23195, C4A76_23220, C4A76_23290, C4A76_19985, C4A76_17030, C4A76_19905, C4A76_19900, C4A76_25705, C4A76_25710
Mostly uncharacterized, incl. Cytochrome complex assembly, and YugN-like family: C4A76_02265, ccsB, C4A76_21440, C4A76_21435, C4A76_04265, C4A76_05285, C4A76_05290, C4A76_14020, C4A76_05955, C4A76_07040, C4A76_07255, C4A76_07260, C4A76_07290, C4A76_07325, C4A76_15815, C4A76_16140, C4A76_24660, C4A76_21230, C4A76_06255, C4A76_23195, C4A76_23220, C4A76_23290, C4A76_19985, C4A76_17030, C4A76_19905, C4A76_19900, C4A76_25705, C4A76_25710
Mixed, incl. Cytochrome complex assembly, and YugN-like family: ccsB, C4A76_21440, C4A76_21435, C4A76_07040, C4A76_07290, C4A76_15815, C4A76_24660, C4A76_21230, C4A76_06255, C4A76_23290, C4A76_19905, C4A76_19900, C4A76_25705
Mixed, incl. YugN-like family, and Integral component of plasma membrane: C4A76_07040, C4A76_07290, C4A76_24660, C4A76_06255, C4A76_23290, C4A76_25705
Mixed, incl. YheA/YmcA-like domain superfamily, and Protein of unknown function DUF1450: C4A76_02265, C4A76_04265, C4A76_14020, C4A76_05955, C4A76_07255, C4A76_07260, C4A76_07325, C4A76_16140, C4A76_23195, C4A76_23220, C4A76_19985, C4A76_17030, C4A76_25710
Mixed, incl. YheA/YmcA-like domain superfamily, and Nucleotidyltransferase superfamily: C4A76_02265, C4A76_07260, C4A76_07325, C4A76_19985, C4A76_17030, C4A76_25710
Mixed, incl. CAAX-box protein maturation, and 4Fe-4S ferredoxin-type, iron-sulphur binding domain: C4A76_21515, C4A76_21510, C4A76_21500, C4A76_21495, C4A76_21490
Mixed, incl. DoxX, and TTHA0068-like superfamily: C4A76_23095, C4A76_05820, C4A76_05830, C4A76_08420, C4A76_07145, C4A76_07310, C4A76_16055, yfkAB, GCA_000374385_03750, C4A76_06250, C4A76_06320, C4A76_15295, C4A76_15325, C4A76_25095
Mixed, incl. TTHA0068-like superfamily, and Protein of unknown function DUF1450: C4A76_05820, C4A76_05830, C4A76_07145, yfkAB, C4A76_06320, C4A76_25095
Mixed, incl. DoxX, and ArsR-like helix-turn-helix domain: C4A76_08420, C4A76_07310, C4A76_16055, GCA_000374385_03750, C4A76_06250, C4A76_15295
Pyruvate ferredoxin/flavodoxin oxidoreductase, and Thiamine pyrophosphate enzyme, TPP-binding: C4A76_17195, C4A76_17190, ldh, C4A76_05490, C4A76_05495
Mostly uncharacterized, incl. DnaD domain, and Bactofilin A/B: C4A76_03630, tmcAL, C4A76_09825, C4A76_09820, C4A76_05010, mutS2, C4A76_05020, dnaI, C4A76_13835, nrdR, C4A76_13850, C4A76_07330, GCA_000374385_03856, C4A76_08280, dacA, C4A76_08270, sigW
Mixed, incl. Bactofilin A/B, and Diadenylate cyclase activity: tmcAL, C4A76_09825, C4A76_09820, C4A76_08280, dacA, C4A76_08270, sigW
DnaD domain, and IstB-like ATP-binding protein: C4A76_03630, dnaI, C4A76_13835, C4A76_07330, GCA_000374385_03856
Mixed, incl. OsmC/Ohr family, and N-acetyltransferase: ytvI, C4A76_20640, C4A76_05085, C4A76_15835, C4A76_16440, C4A76_06230
Mixed, incl. Protein of unknown function (DUF441), and Protein of unknown function (DUF2515): C4A76_20735, C4A76_20740, C4A76_20745, C4A76_15865, C4A76_15870
Mixed, incl. Pseudouridine synthase, RluC/RluD, and Glycerophosphodiester phosphodiesterase domain: C4A76_23605, C4A76_23610, C4A76_23615, C4A76_23620, C4A76_23625, C4A76_03400
Mostly uncharacterized, incl. Superoxide dismutase activity, and Disaccharide transmembrane transporter activity: C4A76_12930, GCA_000374385_00729, C4A76_00205, GCA_000374385_01405, C4A76_00200, C4A76_00195, C4A76_06330, C4A76_06335, C4A76_06340, C4A76_06355, C4A76_06360, C4A76_06365
Mixed, incl. Superoxide dismutase activity, and Disaccharide transmembrane transporter activity: C4A76_12930, GCA_000374385_00729, C4A76_00205, GCA_000374385_01405, C4A76_00200, C4A76_00195
Mixed, incl. Sporulation lipoprotein YhcN/YlaJ-like, and Signal: C4A76_06330, C4A76_06335, C4A76_06340, C4A76_06355, C4A76_06360, C4A76_06365
Mostly uncharacterized, incl. Spore coat protein S-like, and SLAP domain, Bacillus-type: C4A76_02690, C4A76_02720, C4A76_02725, GCA_000374385_00300, GCA_000374385_00380, C4A76_03835, C4A76_24195, C4A76_04165, C4A76_09285, C4A76_05835, C4A76_17970, C4A76_08690, C4A76_07345, GCA_000374385_02545, C4A76_11160, C4A76_01865, C4A76_02040, C4A76_02045, C4A76_15915, C4A76_15920, C4A76_15925, C4A76_15930, C4A76_16020, C4A76_16255, C4A76_11815, C4A76_06845, C4A76_06850, C4A76_06410, C4A76_06425, C4A76_08415, C4A76_08410, C4A76_08115, C4A76_08060, C4A76_16695, C4A76_15380, C4A76_00820, C4A76_12545, C4A76_11030, C4A76_25085
Mixed, incl. Spore coat protein S-like, and SLAP domain, Bacillus-type: C4A76_02690, C4A76_02720, C4A76_02725, C4A76_03835, C4A76_24195, C4A76_04165, C4A76_09285, C4A76_05835, C4A76_17970, C4A76_08690, C4A76_07345, GCA_000374385_02545, C4A76_11160, C4A76_01865, C4A76_02040, C4A76_02045, C4A76_16020, C4A76_16255, C4A76_11815, C4A76_06845, C4A76_06850, C4A76_06410, C4A76_06425, C4A76_08415, C4A76_08410, C4A76_08115, C4A76_16695, C4A76_15380, C4A76_00820, C4A76_12545, C4A76_11030, C4A76_25085
